TRNA-queuosine biosynthesis in Clostridium butyricum E4 str. BoNT E BL5262

Class: tRNA modification. Proteins placed by automatic annotation (unreviewed entries).

Member: preQ1 synthase (EC 1.7.1.13). Genes: queF (CLP_2308, C4IIS2)
  7-aminomethyl-7-carbaguanine + 2 NADP(+) = 7-cyano-7-carbaguanine + 2 NADPH + 3 H(+) [RHEA:13409]
Member: tRNA-guanosine(34) preQ1 transglycosylase (EC 2.4.2.29). Genes: tgt (CLP_1318, C4IKT5)
  7-aminomethyl-7-carbaguanine + guanosine(34) in tRNA = 7-aminomethyl-7-carbaguanosine(34) in tRNA + guanine [RHEA:24104]
Member: S-adenosylmethionine:tRNA ribosyltransferase-isomerase (EC 2.4.99.17). Genes: queA (CLP_1317, C4IKT4)
  7-aminomethyl-7-carbaguanosine(34) in tRNA + S-adenosyl-L-methionine = epoxyqueuosine(34) in tRNA + adenine + L-methionine + 2 H(+) [RHEA:32155]
